Peptidoglycan recycling in Acidovorax kalamii

Class: Cell wall biogenesis. Proteins placed by automatic annotation (unreviewed entries).

Member: anhydro-N-acetylmuramic acid kinase (EC 2.7.1.170). Genes: anmK (CBY09_21680, A0A235EGJ0)
  1,6-anhydro-N-acetyl-beta-muramate + ATP + H2O = N-acetyl-D-muramate 6-phosphate + ADP + H(+) [RHEA:24952]
Member: UDP-N-acetylmuramate L-alanyl-gamma-D-glutamyl-meso-2,6-diaminoheptanedioate ligase (EC 6.3.2.45). Genes: mpl (CBY09_20845, A0A235EHH4)
  UDP-N-acetyl-alpha-D-muramate + L-alanyl-gamma-D-glutamyl-meso-2,6-diaminopimelate + ATP = UDP-N-acetyl-alpha-D-muramoyl-L-alanyl-gamma-D-glutamyl-meso-2,6-diaminopimelate + ADP + phosphate + H(+) [RHEA:29563]
Other members. Genes: nagZ (CBY09_00980, A0A235ESS1)
